Organism: Anthoceros agrestis
Source: MapMan bin assignment (PLAZA 5.0)

Genes assigned to this bin (8):
AagrBONN_evm.TU.Sc2ySwM_117.1667, AagrBONN_evm.TU.Sc2ySwM_117.257, AagrBONN_evm.TU.Sc2ySwM_228.2716, AagrBONN_evm.TU.Sc2ySwM_228.2717, AagrBONN_evm.TU.Sc2ySwM_228.3729, AagrBONN_evm.TU.Sc2ySwM_344.2090, AagrBONN_evm.TU.Sc2ySwM_344.217, AagrBONN_evm.TU.Sc2ySwM_362.2031

MapMan bin: RNA biosynthesis > transcriptional regulation > transcription factor (MADS/AGL)
Identifier: 15.5.14
Parent bin: RNA biosynthesis > transcriptional regulation
